MapMan bin: RNA processing > organelle machinery > post-transcriptional gene expression regulation > plastidial transcript stability factor (HCF107)
Species: Sequoiadendron giganteum
Database: MapMan bin assignment (PLAZA 5.0)
Identifier: 16.11.5.5
Parent bin: RNA processing > organelle machinery > post-transcriptional gene expression regulation

Genes assigned to this bin (1):
- SEGI_12330
